Nitrogen metabolism in Natronobacterium gregoryi SP2
Subsystem of KBase model GCF_000230715.2, a genome-scale metabolic model of Natronobacterium gregoryi SP2. It holds 3 reactions and 2 genes.
The model file names no subsystems; reactions are grouped by the subsystem or pathway that their identifiers have in BiGG, VMH, KEGG or MetaCyc, so a group may be only a fragment of its pathway.

1. ammonium-hydroxide:NADP+ oxidoreductase (rxn00568_c0), EC 1.6.6.-, 1.7.1.15, 1.7.1.4
   3 NADH + 5 H+ + Nitrite => 2 H2O + 3 NAD + NH3  (cytosol)
   Genes: NATGR_RS10380

2. carbonate hydro-lyase (carbon-dioxide-forming) (rxn00102_c0), EC 4.2.1.1
   H+ + H2CO3 <=> H2O + CO2  (cytosol)
   Genes: NATGR_RS08165

3. Nitrite reductase (NAD(P)H) (rxn00569_c0), EC 1.7.1.4
   3 NADPH + 5 H+ + Nitrite => 2 H2O + 3 NADP + NH3  (cytosol)
   Genes: NATGR_RS10380

Genes: NATGR_RS10380, NATGR_RS08165